Ribosome 30S subunit in Sphaerobacter thermophilus DSM 20745

Genome GCF_000024985.1 (Other_Bacteria); 21 of 21 orthologous groups present.

- RpsA, Ribosomal protein S1 (COG0539): STHE_RS02430 (WP_012870980.1, 459 aa)
- RpsB, Ribosomal protein S2 (COG0052): STHE_RS08785 (WP_012872214.1, 269 aa)
- RpsC, Ribosomal protein S3 (COG0092): STHE_RS05220 (WP_012871525.1, 224 aa)
- RpsD, Ribosomal protein S4 or related protein (COG0522): STHE_RS01595 (WP_012870813.1, 203 aa), STHE_RS05325 (WP_012871546.1, 214 aa)
- RpsE, Ribosomal protein S5 (COG0098): STHE_RS05275 (WP_012871536.1, 180 aa)
- RpsF, Ribosomal protein S6 (COG0360): STHE_RS07330 (WP_148219928.1, 123 aa)
- RpsG, Ribosomal protein S7 (COG0049): STHE_RS05170 (WP_012871515.1, 156 aa)
- RpsH, Ribosomal protein S8 (COG0096): STHE_RS05260 (WP_012871533.1, 132 aa)
- RpsI, Ribosomal protein S9 (COG0103): STHE_RS05350 (WP_012871551.1, 147 aa)
- RpsJ, Ribosomal protein S10 (COG0051): STHE_RS05185 (WP_012871518.1, 106 aa)
- RpsK, Ribosomal protein S11 (COG0100): STHE_RS05320 (WP_012871545.1, 136 aa)
- RpsL, Ribosomal protein S12 (COG0048): STHE_RS05165 (WP_012871514.1, 141 aa)
- RpsM, Ribosomal protein S13 (COG0099): STHE_RS05315 (WP_012871544.1, 124 aa)
- RpsN, Ribosomal protein S14 (COG0199): STHE_RS05255 (WP_012871532.1, 61 aa)
- RpsO, Ribosomal protein S15P/S13E (COG0184): STHE_RS07835 (WP_012872036.1, 89 aa)
- RpsP, Ribosomal protein S16 (COG0228): STHE_RS09430 (WP_012872345.1, 107 aa)
- RpsQ, Ribosomal protein S17 (COG0186): STHE_RS05235 (WP_012871528.1, 95 aa)
- RpsR, Ribosomal protein S18 (COG0238): STHE_RS18460 (WP_012871931.1, 128 aa)
- RpsS, Ribosomal protein S19 (COG0185): STHE_RS05210 (WP_012871523.1, 94 aa)
- RpsT, Ribosomal protein S20 (COG0268): STHE_RS06100 (WP_012871697.1, 91 aa)
- RpsU, Ribosomal protein S21 (COG0828): STHE_RS03220 (WP_012871135.1, 70 aa)
